Organism: Lactuca sativa
Source: MapMan bin assignment (PLAZA 5.0)

Genes assigned to this bin (1):
- Lsat_1_v5_gn_4_173381

MapMan bin: Phytohormone action > auxin > transport > polar auxin transport > regulatory protein (BIG)
Identifier: 11.2.4.1.3
Parent bin: Phytohormone action > auxin > transport > polar auxin transport
